Transport, Outer Membrane in Poseidonocella pacifica DSM 29316
Subsystem of EMBL GEMs Poseidonocella pacifica DSM 29316, a genome-scale metabolic model of Poseidonocella pacifica DSM 29316. It holds 20 reactions and 10 genes.
The model file names no subsystems; reactions are grouped by the subsystem or pathway that their identifiers have in BiGG, VMH, KEGG or MetaCyc, so a group may be only a fragment of its pathway.

reaction | equation | compartment | EC | gene rule | PMID
2DHGLCNtex: Ketogluconate transport via diffusion  extracellular to periplasm | 2-Dehydro-D-gluconate [extracellular space] <=> 2-Dehydro-D-gluconate [periplasm] | several | - | - | -
34DHCINMtex: DHCINM transport via diffusion  extracellular to periplasm | 3,4-Dihydroxy-trans-cinnamate [extracellular space] <=> 3,4-Dihydroxy-trans-cinnamate [periplasm] | several | - | - | -
3MBtex: 3-methylbutanoic acid transport via diffusion (extracellular to periplasm) | 3-Methylbutanoic acid [extracellular space] <=> 3-Methylbutanoic acid [periplasm] | several | - | WP_092064608.1 or WP_092065681.1 | -
4HBALDtex: 4-hydroxybenzaldehyde transport via diffusion (extracellular to periplasm) | 4-Hydroxybenzaldehyde [extracellular space] <=> 4-Hydroxybenzaldehyde [periplasm] | several | - | WP_092064608.1 or WP_092065681.1 | -
4HBZtex: 4-Hydroxybenzoate transport (extracellular) | 4-Hydroxybenzoate [extracellular space] <=> 4-Hydroxybenzoate [periplasm] | several | - | WP_092064608.1 or WP_092065681.1 | -
ADNtex: Adenosine transport via diffusion (extracellular to periplasm) | Adenosine [extracellular space] <=> Adenosine [periplasm] | several | - | - | -
ASO4tex: Arsenate transporter (extracellular to periplasm) | Arsenate [extracellular space] <=> Arsenate [periplasm] | several | - | WP_092064608.1 or WP_092065681.1 | -
BZtex: Benzoate transport via diffusion (extracellular to periplasm) | Benzoate [extracellular space] <=> Benzoate [periplasm] | several | - | WP_092064608.1 or WP_092065681.1 | -
FERtex: Ferulate transport via diffusion  extracellular to periplasm | Ferulate [extracellular space] <=> Ferulate [periplasm] | several | - | - | -
GUAtex: Guanine transport via diffusion (extracellular to periplasm) | Guanine [extracellular space] <=> Guanine [periplasm] | several | - | WP_092064608.1 or WP_092065681.1 | -
HPAtex: 4-hydroxyphenylacetate transport via diffusion (extracellular to periplasm) | 4-Hydroxyphenylacetate [extracellular space] <=> 4-Hydroxyphenylacetate [periplasm] | several | - | WP_092066779.1 or WP_092066847.1 | -
IBTtex: Isobutyrate transport via diffusion (extracellular to periplasm) | Isobutyrate [extracellular space] <=> Isobutyrate [periplasm] | several | - | WP_092064608.1 or WP_092065681.1 | -
K2L4Atex: KDO(2)-lipid IV A transport via vector (periplasm to extracellular) | KDO(2)-lipid IV(A) [periplasm] => KDO(2)-lipid IV(A) [extracellular space] | several | - | - | -
OXFOtex: Oxalate:Formate antiporter (extracellular to periplasm) | Oxalate [extracellular space] <=> Oxalate [periplasm] | several | - | WP_092064608.1 or WP_092065681.1 | -
TOLtex: Toluene  outer membrane porin transport | Toluene [extracellular space] <=> Toluene [periplasm] | several | - | WP_092064608.1 or WP_092065681.1 | -
URItex: Uridine transport via diffusion (extracellular to periplasm) | Uridine [extracellular space] <=> Uridine [periplasm] | several | - | - | -
NOVBCNtex: Novobiocin transport via diffusion (extracellular to periplasm) | Novobiocin [extracellular space] <=> Novobiocin [periplasm] | several | - | none (spontaneous) | -
NOVBCNtpp: Novobiocin transport via TolC system | H+ [periplasm] + Novobiocin [periplasm] => H+ [cytosol] + Novobiocin [extracellular space] | several | - | (WP_092059989.1 and WP_092061960.1 and WP_092061963.1) or (WP_092059989.1 and WP_092061960.1 and WP_092066819.1) or (WP_092059989.1 and WP_092061963.1 and WP_092064576.1) or (WP_092059989.1 and WP_092061963.1 and WP_092066820.1) | -
RFAMPtex: Rifampin transport via diffusion (extracellular to periplasm) | Rifampin [extracellular space] <=> Rifampin [periplasm] | several | - | none (spontaneous) | -
RFAMPtpp: Rifampin transport via TolC system | H+ [periplasm] + Rifampin [periplasm] => H+ [cytosol] + Rifampin [extracellular space] | several | - | (WP_092059989.1 and WP_092061960.1 and WP_092061963.1) or (WP_092059989.1 and WP_092061960.1 and WP_092066819.1) or (WP_092059989.1 and WP_092061963.1 and WP_092064576.1) or (WP_092059989.1 and WP_092061963.1 and WP_092066820.1) | -

Genes: WP_092064608.1, WP_092065681.1, WP_092066779.1, WP_092066847.1, WP_092059989.1, WP_092061960.1, WP_092061963.1, WP_092066819.1, WP_092064576.1, WP_092066820.1